Citrate cycle (TCA cycle) - Orrella dioscoreae
KEGG pathway odi00020
Organism: Orrella dioscoreae (Prokaryotes > Bacteria > Betaproteobacteria > Orrella)
The steps and any description are KEGG's general ones. This genome's genes are matched to them by orthology.
Class: Metabolism > Carbohydrate metabolism

Citrate cycle (TCA cycle, Krebs cycle) (module M00009, complete in this genome)
1. Acetyl-CoA + Oxaloacetate <=> Citrate. Citrate + CoA <=> Acetyl-CoA + H2O + Oxaloacetate (R00351, EC 2.3.3.1, 2.3.3.5). Catalysed by citrate synthase: ODI_R2879, ODI_R4134; 2-methylcitrate synthase: ODI_R2888.
2. Citrate <=> Isocitrate. Citrate <=> cis-Aconitate + H2O (R01325, EC 4.2.1.3). Catalysed by aconitate hydratase 2 / 2-methylisocitrate dehydratase: ODI_R2894; aconitate hydratase A / 2-methylisocitrate dehydratase: ODI_R2897. Then: Isocitrate <=> cis-Aconitate + H2O (R01900, EC 4.2.1.3). Catalysed by aconitate hydratase 2 / 2-methylisocitrate dehydratase: ODI_R2894; aconitate hydratase A / 2-methylisocitrate dehydratase: ODI_R2897. Alternatively: Citrate <=> Isocitrate (R01324, EC 4.2.1.3). Catalysed by aconitate hydratase 2 / 2-methylisocitrate dehydratase: ODI_R2894; aconitate hydratase A / 2-methylisocitrate dehydratase: ODI_R2897.
3. Isocitrate => 2-Oxoglutarate. Isocitrate + NADP+ <=> Oxalosuccinate + NADPH + H+ (R01899, EC 1.1.1.42). Catalysed by isocitrate dehydrogenase: ODI_R1136, ODI_R1143. Then: Oxalosuccinate <=> 2-Oxoglutarate + CO2 (R00268, EC 1.1.1.42). Catalysed by isocitrate dehydrogenase: ODI_R1136, ODI_R1143. Alternatively: Isocitrate + NADP+ <=> 2-Oxoglutarate + CO2 + NADPH + H+ (R00267, EC 1.1.1.42). Catalysed by isocitrate dehydrogenase: ODI_R1136, ODI_R1143.
4. 2-Oxoglutarate + Enzyme N6-(lipoyl)lysine => [Dihydrolipoyllysine-residue succinyltransferase] S-succinyldihydrolipoyllysine. 2-Oxoglutarate + Thiamin diphosphate <=> 3-Carboxy-1-hydroxypropyl-ThPP + CO2 (R00621, EC 1.2.4.2). Catalysed by 2-oxoglutarate dehydrogenase E1 component: ODI_R2876. Then: 3-Carboxy-1-hydroxypropyl-ThPP + Enzyme N6-(lipoyl)lysine <=> [Dihydrolipoyllysine-residue succinyltransferase] S-succinyldihydrolipoyllysine + Thiamin diphosphate (R03316, EC 1.2.4.2). Catalysed by 2-oxoglutarate dehydrogenase E1 component: ODI_R2876. Alternatively: 2-Oxoglutarate + Enzyme N6-(lipoyl)lysine <=> [Dihydrolipoyllysine-residue succinyltransferase] S-succinyldihydrolipoyllysine + CO2 (R01700, EC 1.2.4.2). Catalysed by 2-oxoglutarate dehydrogenase E1 component: ODI_R2876.
5. [Dihydrolipoyllysine-residue succinyltransferase] S-succinyldihydrolipoyllysine <=> Succinyl-CoA + Enzyme N6-(dihydrolipoyl)lysine. Succinyl-CoA + Enzyme N6-(dihydrolipoyl)lysine <=> CoA + [Dihydrolipoyllysine-residue succinyltransferase] S-succinyldihydrolipoyllysine (R02570, EC 2.3.1.61). Catalysed by 2-oxoglutarate dehydrogenase E2 component (dihydrolipoamide succinyltransferase): ODI_R2875.
6. Enzyme N6-(dihydrolipoyl)lysine <=> Enzyme N6-(lipoyl)lysine. Enzyme N6-(dihydrolipoyl)lysine + NAD+ <=> Enzyme N6-(lipoyl)lysine + NADH + H+ (R07618, EC 1.8.1.4). Catalysed by dihydrolipoyl dehydrogenase: ODI_R2423, ODI_R2433, ODI_R2874.
7. Succinyl-CoA <=> Succinate. ATP + Succinate + CoA <=> ADP + Orthophosphate + Succinyl-CoA (R00405, EC 6.2.1.5). Catalysed by succinyl-CoA synthetase alpha subunit: ODI_R2004; succinyl-CoA synthetase beta subunit: ODI_R2003. Alternatively: Succinyl-CoA + Acetate <=> Acetyl-CoA + Succinate (R10343, EC 2.8.3.18). Catalysed by succinyl-CoA:acetate CoA-transferase: ODI_R1777.
8. Succinate <=> Fumarate. Quinone + Succinate <=> Hydroquinone + Fumarate (R02164, EC 1.3.5.1). Catalysed by succinate dehydrogenase flavoprotein subunit: ODI_R2882; succinate dehydrogenase iron-sulfur subunit: ODI_R2881; succinate dehydrogenase cytochrome b subunit: ODI_R2884; succinate dehydrogenase membrane anchor subunit: ODI_R2883.
9. Fumarate <=> (S)-Malate. (S)-Malate <=> Fumarate + H2O (R01082, EC 4.2.1.2). Catalysed by fumarate hydratase, class I: ODI_R1050, ODI_R3474; fumarate hydratase, class II: ODI_R3237.
10. (S)-Malate => Oxaloacetate. (S)-Malate + NAD+ <=> Oxaloacetate + NADH + H+ (R00342, EC 1.1.1.37). Catalysed by malate dehydrogenase: ODI_R2886. Alternatively: (S)-Malate + Quinone <=> Oxaloacetate + Hydroquinone (R00361, EC 1.1.5.4). Catalysed by malate dehydrogenase (quinone): ODI_R2062.

Pyruvate oxidation, pyruvate => acetyl-CoA (module M00307, complete in this genome)
1. Pyruvate + Thiamin diphosphate => 2-(alpha-Hydroxyethyl)thiamine diphosphate. Pyruvate + Thiamin diphosphate <=> 2-(alpha-Hydroxyethyl)thiamine diphosphate + CO2 (R00014, EC 1.2.4.1). Catalysed by pyruvate dehydrogenase E1 component: ODI_R0019, ODI_R2425.
2. 2-(alpha-Hydroxyethyl)thiamine diphosphate + Enzyme N6-(lipoyl)lysine <=> [Dihydrolipoyllysine-residue acetyltransferase] S-acetyldihydrolipoyllysine + Thiamin diphosphate (R03270, EC 1.2.4.1). Catalysed by pyruvate dehydrogenase E1 component: ODI_R0019, ODI_R2425.
3. [Dihydrolipoyllysine-residue acetyltransferase] S-acetyldihydrolipoyllysine <=> Acetyl-CoA + Enzyme N6-(dihydrolipoyl)lysine. Acetyl-CoA + Enzyme N6-(dihydrolipoyl)lysine <=> CoA + [Dihydrolipoyllysine-residue acetyltransferase] S-acetyldihydrolipoyllysine (R02569, EC 2.3.1.12). Catalysed by pyruvate dehydrogenase E2 component (dihydrolipoyllysine-residue acetyltransferase): ODI_R2424.
* Alternative to steps 1-3: Pyruvate => Acetyl-CoA. Pyruvate + CoA + NAD+ <=> Acetyl-CoA + CO2 + NADH + H+ (R00209, EC 1.2.1.104). Catalysed by pyruvate dehydrogenase E1 component: ODI_R0019, ODI_R2425; dihydrolipoyl dehydrogenase: ODI_R2423, ODI_R2433, ODI_R2874; pyruvate dehydrogenase E2 component (dihydrolipoyllysine-residue acetyltransferase): ODI_R2424.
4. Enzyme N6-(dihydrolipoyl)lysine <=> Enzyme N6-(lipoyl)lysine. Reaction R07618 (ODI_R2423, ODI_R2433, ODI_R2874), as in step 6 of module M00009.

Modules complete in this genome
* Citrate cycle, first carbon oxidation, oxaloacetate => 2-oxoglutarate (M00010)
* Citrate cycle, second carbon oxidation, 2-oxoglutarate => oxaloacetate (M00011)
* Citrate cycle (TCA cycle, Krebs cycle) (M00009)
* Pyruvate oxidation, pyruvate => acetyl-CoA (M00307)
* Methylcitrate cycle (M00982)
